A KEGG organism pathway
Organism: Micromys minutus (European harvest mouse)
The steps and any description are KEGG's general ones. This genome's genes are matched to them by orthology.
Only part of this genome's gene assignments is listed here.

## Reactions
* Dihydrofolate <=> Tetrahydrofolate. Tetrahydrofolate + NAD+ <=> Dihydrofolate + NADH + H+ (R00936, EC 1.5.1.3). Catalysed by dihydrofolate reductase: DHFR (308427205).
* Dihydrofolate <=> Tetrahydrofolate. Tetrahydrofolate + NADP+ <=> Dihydrofolate + NADPH + H+ (R00939, EC 1.5.1.3). Catalysed by dihydrofolate reductase: DHFR.
* 6-Pyruvoyltetrahydropterin => Tetrahydrobiopterin. Tetrahydrobiopterin + 2 NADP+ <=> 6-Pyruvoyltetrahydropterin + 2 NADPH + 2 H+ (R08208, EC 1.1.1.153). Catalysed by sepiapterin reductase: SPR (308432103), LOC308432235 (308432235).
* Precursor Z => Molybdopterin. Precursor Z + 2 Thiocarboxy-[sulfur-carrier protein] <=> Molybdopterin + 2 Sulfur-carrier protein (R09395, EC 2.8.1.12). Catalysed by molybdopterin synthase catalytic subunit: MOCS2 (308433495).
* Dihydrofolate <=> Folate. Dihydrofolate + NAD+ <=> Folate + NADH + H+ (R02235, EC 1.5.1.3). Catalysed by dihydrofolate reductase: DHFR.
* Folate => Tetrahydrofolate. Tetrahydrofolate + 2 NAD+ <=> Folate + 2 NADH + 2 H+ (R00937, EC 1.5.1.3). Catalysed by dihydrofolate reductase: DHFR.
* Folate => Tetrahydrofolate. Tetrahydrofolate + 2 NADP+ <=> Folate + 2 NADPH + 2 H+ (R00940, EC 1.5.1.3). Catalysed by dihydrofolate reductase: DHFR.
* Dihydrofolate <=> Folate. Dihydrofolate + NADP+ <=> Folate + NADPH + H+ (R02236, EC 1.5.1.3). Catalysed by dihydrofolate reductase: DHFR.
* 6-Lactoyl-5,6,7,8-tetrahydropterin => Tetrahydrobiopterin. Tetrahydrobiopterin + NADP+ <=> 6-Lactoyl-5,6,7,8-tetrahydropterin + NADPH + H+ (R01813, EC 1.1.1.153). Catalysed by sepiapterin reductase: SPR, LOC308432235.
* Dihydrobiopterin <=> Tetrahydrobiopterin. Dihydrobiopterin + NADH + H+ <=> Tetrahydrobiopterin + NAD+ (R01793, EC 1.5.1.34). Catalysed by dihydropteridine reductase: QDPR (308430783).
* Dihydrobiopterin <=> Tetrahydrobiopterin. Dihydrobiopterin + NADPH + H+ <=> Tetrahydrobiopterin + NADP+ (R01794, EC 1.5.1.34). Catalysed by dihydropteridine reductase: QDPR.
* 7,8-Dihydrobiopterin => Tetrahydrobiopterin. Tetrahydrobiopterin + NADP+ <=> 7,8-Dihydrobiopterin + NADPH + H+ (R11765, EC 1.5.1.3). Catalysed by dihydrofolate reductase: DHFR.
* Sepiapterin => 7,8-Dihydrobiopterin. 7,8-Dihydrobiopterin + NADP+ <=> Sepiapterin + NADPH + H+ (R02975, EC 1.1.1.153). Catalysed by sepiapterin reductase: SPR, LOC308432235.
* 6-Pyruvoyltetrahydropterin => 6-(1'-Hydroxy-2'-oxopropyl)-tetrahydropterin. 6-(1'-Hydroxy-2'-oxopropyl)-tetrahydropterin + NADP+ <=> 6-Pyruvoyltetrahydropterin + NADPH + H+ (R11763, EC 1.1.1.153). Catalysed by sepiapterin reductase: SPR, LOC308432235.
* Molybdoenzyme molybdenum cofactor => Thio-molybdenum cofactor. Molybdoenzyme molybdenum cofactor + L-Cysteine + Reduced acceptor + H+ <=> Thio-molybdenum cofactor + L-Alanine + H2O + Acceptor (R11583, EC 2.8.1.9). Catalysed by molybdenum cofactor sulfurtransferase: MOCOS (308423643).
* THF-polyglutamate => Tetrahydrofolate. THF-polyglutamate + (n-1) H2O <=> Tetrahydrofolate + (n-1) L-Glutamate (R04242, EC 3.4.19.9). Catalysed by gamma-glutamyl hydrolase: GGH (308437638).

Name of this pathway: Folate biosynthesis - Micromys minutus (European harvest mouse)
KEGG pathway mmiu00790
Class: Metabolism > Metabolism of cofactors and vitamins
